Zpz_sc00237.1.g00090.1.sm.mkhc targets (part 15 of 15)
Zoysia pacifica, PlantRegMap

Genes with the motif in their promoter, continued:
Zpz_sc02405.1.g00010.1.am.mk, Zpz_sc01358.1.g00090.1.sm.mk, Zpz_sc01441.1.g00100.1.sm.mk, Zpz_sc00290.1.g00210.1.sm.mk, Zpz_sc00140.1.g00670.1.sm.mk, Zpz_sc00055.1.g00100.1.sm.mk, Zpz_sc00809.1.g00110.1.am.mk, Zpz_sc05068.1.g00020.1.sm.mk, Zpz_sc00060.1.g00530.1.sm.mk, Zpz_sc00141.1.g00050.1.am.mk, Zpz_sc01719.1.g00120.1.sm.mk, Zpz_sc05050.1.g00020.1.am.mk, Zpz_sc00115.1.g00250.1.sm.mkhc, Zpz_sc02256.1.g00050.1.sm.mk, Zpz_sc00715.1.g00040.1.sm.mkhc, Zpz_sc00255.1.g00130.1.am.mk, Zpz_sc00192.1.g00430.1.sm.mk, Zpz_sc00121.1.g00280.1.am.mk, Zpz_sc00866.1.g00080.1.sm.mk, Zpz_sc05302.1.g00010.1.sm.mk, Zpz_sc00210.1.g00190.1.sm.mkhc, Zpz_sc00050.1.g00410.1.sm.mkhc, Zpz_sc00060.1.g00870.1.sm.mk, Zpz_sc00481.1.g00090.1.sm.mk, Zpz_sc00107.1.g00400.1.am.mk,
Zpz_sc01087.1.g00060.1.sm.mk, Zpz_sc02434.1.g00030.1.am.mk, Zpz_sc01119.1.g00010.1.sm.mk, Zpz_sc02770.1.g00110.1.am.mk, Zpz_sc00063.1.g00320.1.sm.mkhc, Zpz_sc00001.1.g00940.1.sm.mk, Zpz_sc00644.1.g00220.1.sm.mkhc, Zpz_sc03239.1.g00010.1.sm.mkhc, Zpz_sc02506.1.g00050.1.sm.mkhc, Zpz_sc00028.1.g00100.1.am.mk, Zpz_sc06411.1.g00010.1.sm.mkhc, Zpz_sc04971.1.g00010.1.sm.mkhc, Zpz_sc00460.1.g00140.1.sm.mkhc, Zpz_sc03478.1.g00030.1.sm.mkhc, Zpz_sc03830.1.g00040.1.sm.mkhc, Zpz_sc01230.1.g00240.1.am.mk, Zpz_sc01937.1.g00140.1.sm.mkhc, Zpz_sc00339.1.g00300.1.am.mk, Zpz_sc00022.1.g00440.1.am.mk, Zpz_sc00360.1.g00130.1.am.mk, Zpz_sc01713.1.g00020.1.am.mkhc, Zpz_sc00386.1.g00070.1.sm.mkhc, Zpz_sc01483.1.g00140.1.sm.mk, Zpz_sc00119.1.g00300.1.sm.mkhc, Zpz_sc00056.1.g00280.1.am.mk,
Zpz_sc01094.1.g00010.1.am.mk, Zpz_sc00242.1.g00390.1.sm.mkhc, Zpz_sc03215.1.g00010.1.sm.mkhc, Zpz_sc00084.1.g00570.1.sm.mkhc, Zpz_sc00251.1.g00270.1.sm.mk, Zpz_sc01080.1.g00050.1.sm.mk, Zpz_sc00187.1.g00510.1.am.mk, Zpz_sc00857.1.g00240.1.am.mk, Zpz_sc04626.1.g00020.1.am.mk, Zpz_sc01579.1.g00080.1.sm.mkhc, Zpz_sc03591.1.g00040.1.am.mk, Zpz_sc02676.1.g00010.1.am.mk, Zpz_sc00762.1.g00020.1.am.mkhc, Zpz_sc01735.1.g00030.1.am.mk, Zpz_sc03103.1.g00080.1.sm.mkhc, Zpz_sc01728.1.g00010.1.am.mk, Zpz_sc01077.1.g00110.1.sm.mk, Zpz_sc01120.1.g00020.1.sm.mk, Zpz_sc01749.1.g00060.1.am.mk, Zpz_sc03246.1.g00060.1.am.mk, Zpz_sc00429.1.g00120.1.am.mk, Zpz_sc01376.1.g00020.1.am.mkhc, Zpz_sc04758.1.g00030.1.sm.mk, Zpz_sc01417.1.g00030.1.sm.mk, Zpz_sc02367.1.g00090.1.am.mk,
Zpz_sc05715.1.g00020.1.sm.mk, Zpz_sc00549.1.g00110.1.am.mk, Zpz_sc01318.1.g00080.1.sm.mk, Zpz_sc00955.1.g00120.1.am.mk, Zpz_sc01846.1.g00110.1.sm.mk, Zpz_sc01402.1.g00110.1.sm.mkhc, Zpz_sc01408.1.g00110.1.am.mk, Zpz_sc00841.1.g00220.1.sm.mk, Zpz_sc00084.1.g00660.1.am.mkhc, Zpz_sc00753.1.g00010.1.sm.mk, Zpz_sc00174.1.g00180.1.am.mk, Zpz_sc01859.1.g00010.1.sm.mk, Zpz_sc00528.1.g00160.1.am.mk, Zpz_sc00907.1.g00210.1.am.mkhc, Zpz_sc01962.1.g00110.1.am.mk, Zpz_sc00004.1.g00030.1.am.mk, Zpz_sc01579.1.g00120.1.am.mk, Zpz_sc00057.1.g00140.1.am.mk, Zpz_sc01190.1.g00270.1.am.mk, Zpz_sc01228.1.g00020.1.am.mk, Zpz_sc06446.1.g00020.1.am.mk, Zpz_sc00348.1.g00170.1.am.mk, Zpz_sc00783.1.g00170.1.sm.mk, Zpz_sc01418.1.g00020.1.sm.mk, Zpz_sc02393.1.g00110.1.sm.mkhc,
Zpz_sc00341.1.g00050.1.am.mk, Zpz_sc00274.1.g00110.1.am.mkhc, Zpz_sc02220.1.g00050.1.am.mkhc, Zpz_sc00374.1.g00060.1.sm.mkhc, Zpz_sc00028.1.g00050.1.sm.mk, Zpz_sc00220.1.g00340.1.am.mk, Zpz_sc01547.1.g00140.1.sm.mk, Zpz_sc00435.1.g00340.1.sm.mk, Zpz_sc02943.1.g00060.1.sm.mkhc, Zpz_sc00534.1.g00170.1.sm.mkhc, Zpz_sc00557.1.g00090.1.am.mk, Zpz_sc00140.1.g00630.1.am.mkhc, Zpz_sc02958.1.g00030.1.sm.mkhc, Zpz_sc03424.1.g00010.1.sm.mkhc, Zpz_sc00919.1.g00220.1.am.mk, Zpz_sc01525.1.g00170.1.sm.mkhc, Zpz_sc00986.1.g00210.1.sm.mkhc, Zpz_sc00072.1.g00480.1.sm.mkhc, Zpz_sc00077.1.g00570.1.am.mk, Zpz_sc03935.1.g00030.1.sm.mk, Zpz_sc01668.1.g00010.1.am.mk, Zpz_sc00007.1.g01170.1.sm.mk, Zpz_sc00438.1.g00390.1.am.mkhc, Zpz_sc00550.1.g00140.1.sm.mkhc, Zpz_sc00334.1.g00040.1.am.mk,
Zpz_sc01085.1.g00010.1.am.mk, Zpz_sc03028.1.g00020.1.sm.mkhc, Zpz_sc02839.1.g00080.1.sm.mkhc, Zpz_sc00321.1.g00060.1.sm.mkhc, Zpz_sc02259.1.g00090.1.sm.mkhc, Zpz_sc00779.1.g00100.1.sm.mkhc, Zpz_sc00298.1.g00320.1.sm.mk, Zpz_sc00036.1.g00990.1.sm.mkhc, Zpz_sc00016.1.g01280.1.am.mkhc, Zpz_sc00199.1.g00020.1.am.mk, Zpz_sc01827.1.g00100.1.am.mk, Zpz_sc06319.1.g00020.1.am.mk, Zpz_sc00980.1.g00100.1.am.mkhc, Zpz_sc00957.1.g00150.1.sm.mkhc, Zpz_sc00027.1.g00860.1.am.mk, Zpz_sc01154.1.g00190.1.am.mk, Zpz_sc03540.1.g00050.1.am.mk, Zpz_sc00501.1.g00360.1.sm.mk, Zpz_sc02852.1.g00010.1.sm.mkhc, Zpz_sc01255.1.g00020.1.sm.mkhc, Zpz_sc00478.1.g00100.1.am.mk, Zpz_sc01131.1.g00040.1.am.mk, Zpz_sc00036.1.g00090.1.am.mk, Zpz_sc00782.1.g00200.1.am.mk, Zpz_sc00635.1.g00220.1.am.mkhc,
Zpz_sc06607.1.g00010.1.am.mkhc, Zpz_sc02891.1.g00050.1.sm.mk, Zpz_sc01686.1.g00070.1.sm.mk, Zpz_sc00398.1.g00100.1.sm.mkhc, Zpz_sc00339.1.g00110.1.sm.mkhc, Zpz_sc03783.1.g00020.1.sm.mkhc, Zpz_sc01381.1.g00180.1.sm.mkhc, Zpz_sc04650.1.g00020.1.am.mk, Zpz_sc04370.1.g00030.1.sm.mkhc, Zpz_sc03333.1.g00090.1.sm.mkhc, Zpz_sc01458.1.g00150.1.sm.mk, Zpz_sc03628.1.g00030.1.am.mkhc, Zpz_sc00725.1.g00270.1.am.mkhc, Zpz_sc00213.1.g00240.1.sm.mk, Zpz_sc04330.1.g00040.1.am.mk, Zpz_sc02310.1.g00040.1.sm.mk, Zpz_sc00831.1.g00060.1.sm.mkhc, Zpz_sc02505.1.g00040.1.am.mkhc, Zpz_sc01170.1.g00120.1.sm.mkhc, Zpz_sc00302.1.g00080.1.sm.mk, Zpz_sc00146.1.g00560.1.sm.mk, Zpz_sc00804.1.g00310.1.sm.mkhc, Zpz_sc00167.1.g00220.1.am.mk, Zpz_sc02792.1.g00080.1.am.mk, Zpz_sc00389.1.g00080.1.sm.mk,
Zpz_sc01232.1.g00090.1.am.mk, Zpz_sc02898.1.g00050.1.am.mk, Zpz_sc04309.1.g00010.1.am.mk, Zpz_sc03491.1.g00040.1.am.mk, Zpz_sc00017.1.g00490.1.am.mk, Zpz_sc00780.1.g00210.1.am.mk, Zpz_sc00284.1.g00050.1.sm.mk, Zpz_sc00995.1.g00200.1.sm.mk, Zpz_sc03160.1.g00010.1.am.mk, Zpz_sc01074.1.g00150.1.sm.mkhc, Zpz_sc00228.1.g00040.1.sm.mkhc, Zpz_sc01559.1.g00010.1.am.mk, Zpz_sc01111.1.g00050.1.am.mkhc, Zpz_sc00004.1.g01010.1.am.mkhc, Zpz_sc02866.1.g00010.1.am.mk, Zpz_sc01093.1.g00080.1.sm.mk, Zpz_sc05195.1.g00040.1.am.mk, Zpz_sc03451.1.g00040.1.am.mk, Zpz_sc02508.1.g00080.1.sm.mk, Zpz_sc01002.1.g00090.1.sm.mkhc, Zpz_sc00636.1.g00240.1.sm.mkhc, Zpz_sc00396.1.g00100.1.am.mk, Zpz_sc00657.1.g00120.1.sm.mkhc, Zpz_sc03388.1.g00050.1.sm.mkhc, Zpz_sc01068.1.g00140.1.sm.mkhc,
Zpz_sc03085.1.g00070.1.am.mkhc, Zpz_sc01871.1.g00110.1.sm.mkhc, Zpz_sc00810.1.g00090.1.am.mk, Zpz_sc01785.1.g00130.1.sm.mkhc, Zpz_sc02193.1.g00010.1.am.mk, Zpz_sc02220.1.g00020.1.sm.mk, Zpz_sc02448.1.g00060.1.am.mk, Zpz_sc00190.1.g00170.1.am.mkhc, Zpz_sc01900.1.g00130.1.sm.mk, Zpz_sc02364.1.g00080.1.am.mk, Zpz_sc04426.1.g00030.1.am.mkhc, Zpz_sc01843.1.g00100.1.am.mk, Zpz_sc00056.1.g00100.1.sm.mk, Zpz_sc00371.1.g00390.1.sm.mk, Zpz_sc00701.1.g00010.1.am.mk, Zpz_sc01173.1.g00100.1.am.mk, Zpz_sc02310.1.g00010.1.sm.mkhc, Zpz_sc00039.1.g00080.1.am.mk, Zpz_sc00148.1.g00160.1.sm.mk, Zpz_sc01148.1.g00110.1.am.mkhc, Zpz_sc03185.1.g00030.1.sm.mkhc, Zpz_sc01605.1.g00150.1.am.mk, Zpz_sc00031.1.g00770.1.sm.mk, Zpz_sc00030.1.g00430.1.am.mk, Zpz_sc01096.1.g00170.1.sm.mk,
Zpz_sc04926.1.g00010.1.am.mk, Zpz_sc00405.1.g00130.1.am.mkhc, Zpz_sc02451.1.g00060.1.am.mk, Zpz_sc09907.1.g00010.1.sm.mk, Zpz_sc03566.1.g00020.1.am.mk, Zpz_sc01931.1.g00040.1.sm.mkhc, Zpz_sc00246.1.g00430.1.sm.mkhc, Zpz_sc00004.1.g01480.1.sm.mkhc, Zpz_sc00660.1.g00080.1.am.mk, Zpz_sc01396.1.g00070.1.sm.mkhc, Zpz_sc00714.1.g00270.1.sm.mk, Zpz_sc01027.1.g00140.1.sm.mk, Zpz_sc00376.1.g00140.1.sm.mkhc, Zpz_sc00414.1.g00140.1.sm.mk, Zpz_sc00372.1.g00070.1.am.mkhc, Zpz_sc00710.1.g00060.1.am.mk, Zpz_sc00171.1.g00210.1.sm.mk, Zpz_sc02780.1.g00010.1.sm.mk, Zpz_sc02598.1.g00050.1.sm.mk, Zpz_sc05022.1.g00030.1.am.mk, Zpz_sc00853.1.g00060.1.am.mk, Zpz_sc02779.1.g00040.1.am.mk, Zpz_sc04343.1.g00030.1.am.mk, Zpz_sc00823.1.g00140.1.sm.mk, Zpz_sc01994.1.g00030.1.am.mk,
Zpz_sc01249.1.g00120.1.am.mk, Zpz_sc00808.1.g00080.1.am.mk, Zpz_sc08025.1.g00010.1.es.mkhc, Zpz_sc04906.1.g00010.1.am.mk, Zpz_sc01814.1.g00090.1.am.mk, Zpz_sc00027.1.g01190.1.am.mk, Zpz_sc01217.1.g00080.1.sm.mkhc, Zpz_sc00079.1.g00450.1.sm.mk, Zpz_sc02013.1.g00150.1.sm.mkhc, Zpz_sc02735.1.g00030.1.sm.mk, Zpz_sc00391.1.g00120.1.sm.mkhc, Zpz_sc00220.1.g00320.1.sm.mk, Zpz_sc04686.1.g00010.1.am.mk, Zpz_sc04850.1.g00010.1.sm.mkhc, Zpz_sc00313.1.g00110.1.am.mk, Zpz_sc00013.1.g00510.1.sm.mk, Zpz_sc02361.1.g00060.1.am.mkhc, Zpz_sc00547.1.g00190.1.sm.mk, Zpz_sc00188.1.g00260.1.am.mk, Zpz_sc02247.1.g00100.1.sm.mkhc, Zpz_sc00645.1.g00280.1.sm.mk, Zpz_sc00697.1.g00290.1.sm.mkhc, Zpz_sc00031.1.g00170.1.sm.mkhc, Zpz_sc02133.1.g00100.1.sm.mkhc, Zpz_sc00083.1.g00010.1.am.mk,
Zpz_sc03694.1.g00040.1.sm.mkhc, Zpz_sc01420.1.g00100.1.sm.mk, Zpz_sc01514.1.g00030.1.sm.mk, Zpz_sc01128.1.g00230.1.am.mk, Zpz_sc01292.1.g00070.1.am.mk, Zpz_sc00442.1.g00070.1.am.mk, Zpz_sc01697.1.g00070.1.am.mkhc, Zpz_sc03991.1.g00010.1.am.mk, Zpz_sc00004.1.g01550.1.am.mk, Zpz_sc00793.1.g00100.1.sm.mk, Zpz_sc00765.1.g00170.1.sm.mkhc, Zpz_sc00448.1.g00070.1.am.mk, Zpz_sc00851.1.g00280.1.sm.mkhc, Zpz_sc03563.1.g00060.1.am.mk, Zpz_sc00266.1.g00380.1.sm.mkhc, Zpz_sc02040.1.g00090.1.sm.mk, Zpz_sc02931.1.g00020.1.sm.mkhc, Zpz_sc06616.1.g00020.1.sm.mk, Zpz_sc04120.1.g00030.1.am.mkhc, Zpz_sc00313.1.g00050.1.am.mkhc, Zpz_sc00632.1.g00160.1.am.mk, Zpz_sc00340.1.g00010.1.sm.mkhc, Zpz_sc00665.1.g00290.1.sm.mkhc, Zpz_sc00058.1.g00860.1.am.mk, Zpz_sc00130.1.g00220.1.am.mk,
Zpz_sc03625.1.g00040.1.am.mkhc, Zpz_sc00912.1.g00240.1.sm.mkhc, Zpz_sc01056.1.g00160.1.sm.mkhc, Zpz_sc00496.1.g00080.1.am.mk, Zpz_sc00533.1.g00070.1.sm.mk, Zpz_sc01584.1.g00130.1.sm.mkhc, Zpz_sc00021.1.g00660.1.sm.mk, Zpz_sc00338.1.g00170.1.sm.mkhc, Zpz_sc00101.1.g00310.1.am.mk, Zpz_sc00349.1.g00110.1.sm.mkhc, Zpz_sc00444.1.g00100.1.sm.mk, Zpz_sc00067.1.g00240.1.sm.mk, Zpz_sc05297.1.g00020.1.am.mk, Zpz_sc00737.1.g00050.1.am.mk, Zpz_sc04046.1.g00020.1.sm.mk, Zpz_sc00511.1.g00250.1.am.mk, Zpz_sc02741.1.g00060.1.sm.mkhc, Zpz_sc00555.1.g00200.1.sm.mkhc, Zpz_sc00007.1.g00380.1.am.mk, Zpz_sc03243.1.g00050.1.am.mk, Zpz_sc00857.1.g00300.1.sm.mkhc, Zpz_sc00372.1.g00040.1.am.mk, Zpz_sc01771.1.g00040.1.sm.mk, Zpz_sc00462.1.g00200.1.am.mk, Zpz_sc02826.1.g00070.1.sm.mk,
Zpz_sc00717.1.g00030.1.am.mk, Zpz_sc00201.1.g00220.1.sm.mk, Zpz_sc00159.1.g00110.1.sm.mk, Zpz_sc00373.1.g00350.1.sm.mkhc, Zpz_sc00166.1.g00030.1.am.mk, Zpz_sc00024.1.g00430.1.sm.mk, Zpz_sc00403.1.g00410.1.am.mkhc, Zpz_sc00301.1.g00180.1.sm.mkhc, Zpz_sc00954.1.g00110.1.sm.mkhc, Zpz_sc02410.1.g00080.1.sm.mkhc, Zpz_sc00530.1.g00320.1.sm.mk, Zpz_sc01190.1.g00280.1.sm.mkhc, Zpz_sc00790.1.g00130.1.am.mk, Zpz_sc01073.1.g00150.1.am.mk, Zpz_sc00192.1.g00280.1.sm.mk, Zpz_sc02230.1.g00020.1.sm.mk, Zpz_sc00517.1.g00130.1.am.mk, Zpz_sc01914.1.g00110.1.am.mk, Zpz_sc00079.1.g00570.1.sm.mk, Zpz_sc01610.1.g00140.1.am.mkhc, Zpz_sc00312.1.g00260.1.sm.mk, Zpz_sc00609.1.g00260.1.sm.mkhc, Zpz_sc00007.1.g01120.1.am.mk, Zpz_sc02139.1.g00010.1.am.mk, Zpz_sc00069.1.g00720.1.sm.mkhc,
Zpz_sc02982.1.g00020.1.sm.mkhc, Zpz_sc00745.1.g00170.1.sm.mk, Zpz_sc00719.1.g00190.1.sm.mk, Zpz_sc00441.1.g00120.1.sm.mk, Zpz_sc02124.1.g00140.1.sm.mkhc, Zpz_sc01046.1.g00070.1.am.mk, Zpz_sc01330.1.g00030.1.sm.mk, Zpz_sc00120.1.g00800.1.sm.mkhc, Zpz_sc00587.1.g00210.1.sm.mk, Zpz_sc04734.1.g00010.1.sm.mk, Zpz_sc01394.1.g00060.1.sm.mk, Zpz_sc02349.1.g00090.1.sm.mk, Zpz_sc01299.1.g00060.1.sm.mk, Zpz_sc01178.1.g00160.1.sm.mk, Zpz_sc01187.1.g00070.1.am.mkhc, Zpz_sc02825.1.g00030.1.sm.mkhc, Zpz_sc00598.1.g00060.1.sm.mkhc, Zpz_sc01397.1.g00060.1.sm.mkhc, Zpz_sc00279.1.g00270.1.am.mk, Zpz_sc03203.1.g00030.1.sm.mk, Zpz_sc00032.1.g00290.1.sm.mkhc, Zpz_sc00121.1.g00330.1.am.mk, Zpz_sc00579.1.g00320.1.am.mkhc, Zpz_sc00661.1.g00240.1.sm.mk, Zpz_sc00298.1.g00270.1.am.mk,
Zpz_sc00905.1.g00130.1.am.mk, Zpz_sc03114.1.g00010.1.am.mk, Zpz_sc00027.1.g00810.1.sm.mk, Zpz_sc00097.1.g00560.1.sm.mkhc, Zpz_sc01114.1.g00070.1.am.mkhc, Zpz_sc00371.1.g00400.1.sm.mkhc, Zpz_sc00716.1.g00030.1.am.mkhc, Zpz_sc00889.1.g00150.1.sm.mkhc, Zpz_sc00004.1.g00070.1.am.mk, Zpz_sc02016.1.g00020.1.sm.mkhc, Zpz_sc00041.1.g00250.1.sm.mk, Zpz_sc00001.1.g00820.1.sm.mk, Zpz_sc00669.1.g00090.1.sm.mk, Zpz_sc00140.1.g00180.1.sm.mk, Zpz_sc00079.1.g00620.1.am.mk, Zpz_sc01690.1.g00070.1.sm.mk, Zpz_sc00251.1.g00310.1.am.mk, Zpz_sc01042.1.g00080.1.sm.mk, Zpz_sc02054.1.g00050.1.sm.mk, Zpz_sc00878.1.g00030.1.sm.mkhc, Zpz_sc00020.1.g00300.1.sm.mkhc, Zpz_sc03455.1.g00080.1.am.mk, Zpz_sc00370.1.g00250.1.am.mk, Zpz_sc00063.1.g00310.1.am.mk, Zpz_sc02213.1.g00040.1.sm.mk,
Zpz_sc00745.1.g00030.1.es.mkhc, Zpz_sc02768.1.g00040.1.am.mkhc, Zpz_sc04959.1.g00020.1.am.mk, Zpz_sc03929.1.g00030.1.sm.mk, Zpz_sc03164.1.g00020.1.am.mkhc, Zpz_sc01782.1.g00100.1.am.mk, Zpz_sc00768.1.g00010.1.am.mk, Zpz_sc03565.1.g00030.1.sm.mk, Zpz_sc00314.1.g00410.1.sm.mk, Zpz_sc01254.1.g00140.1.am.mk, Zpz_sc02624.1.g00020.1.sm.mkhc, Zpz_sc00440.1.g00080.1.am.mk, Zpz_sc03102.1.g00040.1.sm.mkhc, Zpz_sc02953.1.g00050.1.am.mk, Zpz_sc00168.1.g00220.1.am.mk, Zpz_sc03013.1.g00020.1.sm.mkhc, Zpz_sc02201.1.g00050.1.sm.mk, Zpz_sc00694.1.g00070.1.sm.mkhc, Zpz_sc01627.1.g00160.1.am.mk, Zpz_sc06923.1.g00010.1.am.mk, Zpz_sc00105.1.g00060.1.sm.mk, Zpz_sc01390.1.g00040.1.sm.mk, Zpz_sc00562.1.g00190.1.am.mkhc, Zpz_sc01676.1.g00170.1.sm.mk, Zpz_sc00043.1.g00170.1.sm.mk,
Zpz_sc00055.1.g00130.1.am.mk, Zpz_sc00894.1.g00110.1.am.mk, Zpz_sc02904.1.g00060.1.es.mkhc, Zpz_sc05188.1.g00010.1.am.mk, Zpz_sc00032.1.g00830.1.am.mk, Zpz_sc00818.1.g00200.1.sm.mkhc, Zpz_sc00586.1.g00170.1.am.mkhc, Zpz_sc03024.1.g00100.1.sm.mk, Zpz_sc01631.1.g00030.1.am.mk, Zpz_sc00001.1.g01060.1.sm.mkhc, Zpz_sc00015.1.g00220.1.sm.mk, Zpz_sc01432.1.g00030.1.am.mk, Zpz_sc00876.1.g00020.1.sm.mkhc, Zpz_sc02452.1.g00110.1.am.mk, Zpz_sc00117.1.g00090.1.sm.mk, Zpz_sc00020.1.g00630.1.am.mk, Zpz_sc00449.1.g00120.1.sm.mk, Zpz_sc02210.1.g00060.1.sm.mk, Zpz_sc00385.1.g00310.1.sm.mkhc, Zpz_sc00501.1.g00150.1.sm.mk, Zpz_sc01159.1.g00170.1.sm.mkhc, Zpz_sc00243.1.g00400.1.am.mk, Zpz_sc00562.1.g00130.1.am.mk, Zpz_sc00216.1.g00070.1.am.mkhc, Zpz_sc00361.1.g00060.1.sm.mk,
Zpz_sc00532.1.g00090.1.sm.mkhc, Zpz_sc03360.1.g00030.1.sm.mkhc, Zpz_sc00021.1.g00460.1.sm.mk, Zpz_sc05315.1.g00030.1.am.mk, Zpz_sc01296.1.g00190.1.sm.mk, Zpz_sc00071.1.g00220.1.sm.mkhc, Zpz_sc01397.1.g00040.1.sm.mkhc, Zpz_sc01020.1.g00030.1.am.mkhc, Zpz_sc02016.1.g00130.1.sm.mkhc, Zpz_sc03399.1.g00050.1.sm.mkhc, Zpz_sc02446.1.g00100.1.sm.mk, Zpz_sc00863.1.g00090.1.sm.mk, Zpz_sc02067.1.g00080.1.sm.mkhc, Zpz_sc00565.1.g00430.1.am.mk, Zpz_sc02138.1.g00050.1.am.mk, Zpz_sc00034.1.g00590.1.am.mk, Zpz_sc00318.1.g00330.1.am.mkhc, Zpz_sc00135.1.g00030.1.am.mk, Zpz_sc00008.1.g01310.1.sm.mkhc, Zpz_sc01146.1.g00060.1.am.mk, Zpz_sc00719.1.g00110.1.am.mk, Zpz_sc02182.1.g00010.1.sm.mkhc, Zpz_sc00859.1.g00010.1.am.mk, Zpz_sc03136.1.g00020.1.sm.mk, Zpz_sc00635.1.g00280.1.sm.mk,
Zpz_sc06375.1.g00010.1.am.mk, Zpz_sc00410.1.g00040.1.sm.mkhc, Zpz_sc02035.1.g00040.1.am.mk, Zpz_sc04158.1.g00010.1.am.mkhc, Zpz_sc00018.1.g00150.1.am.mk, Zpz_sc03210.1.g00040.1.am.mk, Zpz_sc03669.1.g00030.1.am.mkhc, Zpz_sc00713.1.g00220.1.am.mk, Zpz_sc04299.1.g00020.1.sm.mk, Zpz_sc01897.1.g00020.1.am.mk, Zpz_sc00237.1.g00600.1.am.mk, Zpz_sc00149.1.g00100.1.sm.mk, Zpz_sc00138.1.g00100.1.sm.mkhc, Zpz_sc01124.1.g00230.1.sm.mkhc, Zpz_sc00835.1.g00280.1.am.mk, Zpz_sc02108.1.g00020.1.sm.mkhc, Zpz_sc00665.1.g00210.1.am.mk, Zpz_sc00106.1.g00090.1.am.mk, Zpz_sc00283.1.g00180.1.sm.mk, Zpz_sc04603.1.g00010.1.am.mk, Zpz_sc04674.1.g00030.1.sm.mkhc, Zpz_sc02968.1.g00010.1.sm.mkhc, Zpz_sc02256.1.g00030.1.sm.mkhc, Zpz_sc00130.1.g00270.1.sm.mkhc, Zpz_sc02102.1.g00060.1.sm.mkhc,
Zpz_sc00014.1.g00120.1.am.mk, Zpz_sc00037.1.g00410.1.sm.mk, Zpz_sc01046.1.g00030.1.am.mk, Zpz_sc00928.1.g00060.1.am.mk, Zpz_sc00406.1.g00080.1.sm.mk, Zpz_sc03199.1.g00110.1.am.mk, Zpz_sc01020.1.g00100.1.sm.mkhc, Zpz_sc02275.1.g00090.1.sm.mkhc, Zpz_sc01420.1.g00140.1.sm.mk, Zpz_sc00238.1.g00240.1.am.mk, Zpz_sc00667.1.g00080.1.am.mk, Zpz_sc00497.1.g00250.1.sm.mk, Zpz_sc00470.1.g00210.1.sm.mkhc, Zpz_sc01228.1.g00010.1.sm.mk, Zpz_sc01394.1.g00100.1.am.mk, Zpz_sc01279.1.g00130.1.sm.mk, Zpz_sc00699.1.g00040.1.am.mk, Zpz_sc02050.1.g00120.1.am.mk, Zpz_sc01161.1.g00090.1.am.mkhc, Zpz_sc06152.1.g00030.1.sm.mkhc, Zpz_sc03663.1.g00010.1.am.mk, Zpz_sc02235.1.g00040.1.am.mk, Zpz_sc00538.1.g00040.1.am.mk, Zpz_sc05207.1.g00020.1.am.mk, Zpz_sc00476.1.g00190.1.sm.mkhc,
Zpz_sc01547.1.g00050.1.sm.mk, Zpz_sc00127.1.g00620.1.sm.mkhc, Zpz_sc00081.1.g00090.1.sm.mk, Zpz_sc02167.1.g00010.1.am.mk, Zpz_sc03994.1.g00010.1.sm.mk, Zpz_sc00468.1.g00120.1.sm.mk, Zpz_sc01184.1.g00070.1.sm.mk, Zpz_sc01092.1.g00190.1.sm.mk, Zpz_sc02009.1.g00140.1.sm.mk, Zpz_sc00936.1.g00020.1.am.mk, Zpz_sc01201.1.g00090.1.am.mk, Zpz_sc04259.1.g00040.1.am.mk, Zpz_sc00588.1.g00330.1.am.mk, Zpz_sc02113.1.g00050.1.am.mk, Zpz_sc00080.1.g00220.1.am.mkhc, Zpz_sc00274.1.g00260.1.am.mkhc, Zpz_sc00608.1.g00140.1.am.mk, Zpz_sc00798.1.g00110.1.sm.mk, Zpz_sc02044.1.g00110.1.sm.mk, Zpz_sc00077.1.g00200.1.am.mk, Zpz_sc01480.1.g00090.1.sm.mkhc, Zpz_sc02430.1.g00050.1.sm.mk, Zpz_sc01385.1.g00080.1.am.mk, Zpz_sc00389.1.g00390.1.sm.mk, Zpz_sc00951.1.g00190.1.am.mk,
Zpz_sc00608.1.g00080.1.sm.mkhc, Zpz_sc01348.1.g00020.1.sm.mk, Zpz_sc03543.1.g00060.1.sm.mkhc, Zpz_sc02607.1.g00050.1.sm.mkhc, Zpz_sc00794.1.g00060.1.sm.mkhc, Zpz_sc03477.1.g00030.1.am.mkhc, Zpz_sc03849.1.g00010.1.sm.mkhc, Zpz_sc02438.1.g00070.1.am.mkhc, Zpz_sc05526.1.g00010.1.am.mk, Zpz_sc00003.1.g01200.1.sm.mkhc, Zpz_sc00096.1.g00400.1.sm.mk, Zpz_sc04681.1.g00020.1.am.mk, Zpz_sc01397.1.g00190.1.sm.mk, Zpz_sc00001.1.g02330.1.sm.mk, Zpz_sc00499.1.g00250.1.am.mkhc, Zpz_sc00989.1.g00010.1.am.mk, Zpz_sc00351.1.g00270.1.sm.mk, Zpz_sc00563.1.g00300.1.sm.mkhc, Zpz_sc00831.1.g00200.1.am.mk, Zpz_sc00576.1.g00100.1.sm.mk, Zpz_sc00119.1.g00570.1.am.mk, Zpz_sc00792.1.g00010.1.am.mk, Zpz_sc04087.1.g00030.1.am.mk, Zpz_sc00511.1.g00280.1.sm.mkhc, Zpz_sc00443.1.g00260.1.am.mkhc,
Zpz_sc00397.1.g00200.1.sm.mkhc, Zpz_sc00773.1.g00020.1.sm.mkhc, Zpz_sc00091.1.g00080.1.sm.mk, Zpz_sc00221.1.g00050.1.sm.mk, Zpz_sc02606.1.g00080.1.am.mkhc, Zpz_sc04471.1.g00010.1.am.mk, Zpz_sc00019.1.g00220.1.am.mkhc, Zpz_sc00130.1.g00560.1.sm.mkhc, Zpz_sc00444.1.g00150.1.am.mk, Zpz_sc00031.1.g00440.1.am.mk, Zpz_sc02969.1.g00040.1.am.mk, Zpz_sc02206.1.g00110.1.am.mk, Zpz_sc05160.1.g00010.1.am.mk, Zpz_sc02817.1.g00010.1.sm.mkhc, Zpz_sc02775.1.g00100.1.am.mkhc, Zpz_sc00943.1.g00070.1.am.mk, Zpz_sc00400.1.g00160.1.am.mk, Zpz_sc00586.1.g00020.1.sm.mkhc, Zpz_sc01021.1.g00040.1.am.mk, Zpz_sc02412.1.g00010.1.am.mk, Zpz_sc02854.1.g00030.1.sm.mkhc, Zpz_sc00148.1.g00400.1.am.mkhc, Zpz_sc00031.1.g00320.1.sm.mk, Zpz_sc02359.1.g00020.1.sm.mkhc, Zpz_sc00649.1.g00130.1.sm.mkhc,
Zpz_sc00553.1.g00130.1.am.mk, Zpz_sc00798.1.g00240.1.sm.mk, Zpz_sc00058.1.g00580.1.am.mk, Zpz_sc00210.1.g00510.1.sm.mk, Zpz_sc03973.1.g00010.1.am.mkhc, Zpz_sc01182.1.g00130.1.am.mkhc
